Tryptophan metabolism in Desulfatibacillum alkenivorans (strain AK-01)
Subsystem of Path2Models BMID000000140925, a genome-scale metabolic model of Desulfatibacillum alkenivorans (strain AK-01). It holds 13 reactions and 68 genes.
The model assigns no subsystems; reactions are grouped by the KEGG pathway of their KEGG reaction, so a group may be only a fragment of its pathway. Arrows are two-way because the pipeline did not curate directions.

1. (S)-3-Hydroxybutanoyl-CoA:NAD+ oxidoreductase (MNXR2899_i), EC 1.1.1.157, 1.1.1.211, 1.1.1.35
   H(+) + NADH(2-) + acetoacetyl-CoA(4-) <-> (S)-3-hydroxybutanoyl-CoA(4-) + NAD(+)  (intracellular)
   Genes: Dalk_3659 or Dalk_0054 or Dalk_2639 or Dalk_3097 or Dalk_3869

2. (S)-3-Hydroxybutanoyl-CoA hydro-lyase (MNXR1863_i), EC 4.2.1.-, 4.2.1.116, 4.2.1.17, 4.2.1.55
   H2O + crotonoyl-CoA(4-) <-> (S)-3-hydroxybutanoyl-CoA(4-)  (intracellular)
   Genes: Dalk_2472 or Dalk_4693 or Dalk_4096 or MetaCyc_GHP2_59_MONOMER or MetaCyc_GHP2_124_MONOMER or MetaCyc_GHP2_150_MONOMER or MetaCyc_GHP2_777_MONOMER or MetaCyc_GHP2_784_MONOMER or MetaCyc_GHP2_815_MONOMER or MetaCyc_GHP2_878_MONOMER or MetaCyc_GHP2_962_MONOMER or MetaCyc_GHP2_1038_MONOMER or MetaCyc_GHP2_1302_MONOMER or MetaCyc_GHP2_1304_MONOMER or MetaCyc_GHP2_1731_MONOMER or MetaCyc_GHP2_1752_MONOMER or MetaCyc_GHP2_1755_MONOMER or MetaCyc_GHP2_2073_MONOMER or MetaCyc_GHP2_2087_MONOMER or MetaCyc_GHP2_2090_MONOMER or MetaCyc_GHP2_2095_MONOMER or MetaCyc_GHP2_2177_MONOMER or MetaCyc_GHP2_2216_MONOMER or MetaCyc_GHP2_2498_MONOMER or MetaCyc_GHP2_2667_MONOMER or MetaCyc_GHP2_2722_MONOMER or MetaCyc_GHP2_3202_MONOMER or MetaCyc_GHP2_3254_MONOMER or MetaCyc_GHP2_3382_MONOMER or MetaCyc_GHP2_3389_MONOMER or MetaCyc_GHP2_3400_MONOMER or MetaCyc_GHP2_3526_MONOMER or MetaCyc_GHP2_3817_MONOMER or MetaCyc_GHP2_3824_MONOMER or MetaCyc_GHP2_3843_MONOMER or MetaCyc_GHP2_4146_MONOMER or MetaCyc_GHP2_4755_MONOMER or MetaCyc_GHP2_5316_MONOMER

3. Acetyl-CoA:acetyl-CoA C-acetyltransferase (MNXR341_i), EC 2.3.1.16, 2.3.1.9
   CoA + acetoacetyl-CoA(4-) <-> 2 acetyl-CoA(4-)  (intracellular)
   Genes: Dalk_0056 or Dalk_0104 or Dalk_0492 or Dalk_3190 or Dalk_3344 or Dalk_3345 or Dalk_3346 or Dalk_3619 or Dalk_3863 or Dalk_4045 or Dalk_4048 or Dalk_4943

4. R02670 (MNXR46091_i), EC 1.11.1.21, 1.11.1.6
   2 H(+) + 2 hydrogen peroxide + 2 superoxide + Cinnavalininate <-> 2 3-hydroxyanthranilate + 4 dioxygen  (intracellular)
   Genes: Dalk_5031

5. 5-Hydroxykynurenamine:oxygen oxidoreductase(deaminating)(flavin-containing) (MNXR280_i), EC 1.4.3.4
   H2O + 5-hydroxykynurenamine + dioxygen <-> NH4(+) + H2O + hydrogen peroxide + quinoline-4,6-diol  (intracellular)
   Genes: Dalk_2091

6. 3-Hydroxykynurenamine:oxygen oxidoreductase(deaminating)(flavin-containing) (MNXR54910_i), EC 1.4.3.4
   dioxygen + 3-Hydroxykynurenamine <-> NH4(+) + hydrogen peroxide + quinoline-4,8-diol  (intracellular)
   Genes: Dalk_2091

7. 5-Hydroxytryptamine:oxygen oxidoreductase(deaminating)(flavin-containing) (MNXR276_i), EC 1.4.3.21, 1.4.3.22, 1.4.3.4
   H(+) + H2O + serotonin + dioxygen <-> H(+) + (5-hydroxyindol-3-yl)acetaldehyde + NH4(+) + hydrogen peroxide  (intracellular)
   Genes: Dalk_2091

8. Tryptamine:oxygen oxidoreductase(deaminating) (MNXR5148_i), EC 1.4.3.21, 1.4.3.22, 1.4.3.4
   H(+) + H2O + dioxygen + tryptaminium <-> H(+) + NH4(+) + hydrogen peroxide + indole-3-acetaldehyde  (intracellular)
   Genes: Dalk_2091

9. Indole-3-acetamide amidohydrolase (MNXR55042_i), EC 3.5.1.4
   H2O + indole-3-acetamide <-> NH4(+) + indole-3-acetate  (intracellular)
   Genes: Dalk_0731 or MetaCyc_GHP2_698_MONOMER or MetaCyc_GHP2_737_MONOMER or MetaCyc_GHP2_2794_MONOMER

10. 3-Indoleacetonitrile aminohydrolase (MNXR3912_i), EC 3.5.5.1
   H(+) + indole-3-acetonitrile + 2 H2O <-> H(+) + NH4(+) + indole-3-acetate  (intracellular)
   Genes: MetaCyc_GHP2_141_MONOMER or MetaCyc_GHP2_1554_MONOMER or MetaCyc_GHP2_1960_MONOMER or MetaCyc_GHP2_4120_MONOMER or MetaCyc_GHP2_4194_MONOMER or MetaCyc_GHP2_4339_MONOMER or MetaCyc_GHP2_5099_MONOMER

11. L-tryptophan:oxygen 2-oxidoreductase (decarboxylating) (MNXR7538_i), EC 1.13.12.3
   dioxygen + L-tryptophan zwitterion <-> CO(2) + H2O + indole-3-acetamide  (intracellular)

12. Indole-3-acetamide hydro-lyase (MNXR15529_i), EC 4.2.1.84
   indole-3-acetamide <-> indole-3-acetonitrile + H2O  (intracellular)

13. R04293 (MNXR4558_i)
   H2O + quinolinate(2-) <-> cis,cis-2-amino-3-(3-oxoprop-1-enyl)but-2-enedioate  (intracellular)